Pathway: Virion - Human immunodeficiency virus - Siniperca chuatsi (mandarin fish)
KEGG pathway schu03260
Organism: Siniperca chuatsi (mandarin fish) (Eukaryotes > Animals > Fishes > other Teleostei)
Projected from a reference pathway through KEGG orthologs, so not all of it need apply to this organism.
Class: Genetic Information Processing > Information processing in viruses

[Genes]
122881269: C-C chemokine receptor type 1-like [K04180]
cxcr4b (122886155): C-X-C chemokine receptor type 4b [K04189]
122886615: C-X-C chemokine receptor type 4-like [K04189]
cd4-1 (122882046): T-cell surface glycoprotein CD4 [K06454]
